A KEGG organism pathway
Organism: Ferrimonas lipolytica (Prokaryotes > Bacteria > other Gammaproteobacteria > Ferrimonas)
Projected from a reference pathway through KEGG orthologs, so not all of it need apply to this organism.

## Reaction sequence 1
Step 1: L-Aspartate => Iminoaspartate. L-Aspartate + Oxygen <=> Iminoaspartate + Hydrogen peroxide (R00481, EC 1.4.3.16). Catalysed by L-aspartate oxidase: nadB (HER31_11770).
Step 2: Iminoaspartate => Quinolinate. Quinolinate + 2 H2O + Orthophosphate <=> Iminoaspartate + Glycerone phosphate (R04292, EC 2.5.1.72). Catalysed by quinolinate synthase: nadA (HER31_04210).
Step 3: Quinolinate => Nicotinate D-ribonucleotide. Nicotinate D-ribonucleotide + Diphosphate + CO2 <=> Quinolinate + 5-Phospho-alpha-D-ribose 1-diphosphate (R03348, EC 2.4.2.19). Catalysed by nicotinate-nucleotide pyrophosphorylase (carboxylating): nadC (HER31_17590).
Step 4: Nicotinate D-ribonucleotide <=> Deamino-NAD+. ATP + Nicotinate D-ribonucleotide <=> Diphosphate + Deamino-NAD+ (R03005, EC 2.7.7.18). Catalysed by nicotinate-nucleotide adenylyltransferase: nadD (HER31_12185).
Step 5: Deamino-NAD+ => NAD+. ATP + Deamino-NAD+ + L-Glutamine + H2O <=> AMP + Diphosphate + NAD+ + L-Glutamate (R00257, EC 6.3.5.1). Catalysed by NAD+ synthase (glutamine-hydrolysing): HER31_00455.

## Further reactions
* Nicotinate D-ribonucleotide => Nicotinate D-ribonucleoside. Nicotinate D-ribonucleotide + H2O <=> Nicotinate D-ribonucleoside + Orthophosphate (R03346, EC 3.1.3.5). Catalysed by 5'-nucleotidase: HER31_08645; 5'/3'-nucleotidase: surE (HER31_00765); 5'-nucleotidase / UDP-sugar diphosphatase: HER31_04125, HER31_09455.
* Nicotinate D-ribonucleoside <=> Nicotinate. Nicotinate D-ribonucleoside + Orthophosphate <=> Nicotinate + alpha-D-Ribose 1-phosphate + H+ (R02295, EC 2.4.2.1). Catalysed by purine-nucleoside phosphorylase: deoD (HER31_03025).
* Deamino-NAD+ => Nicotinate D-ribonucleotide. Deamino-NAD+ + H2O <=> AMP + Nicotinate D-ribonucleotide (R03004, EC 3.6.1.9). Catalysed by nucleoside triphosphate diphosphatase: mazG (HER31_00730).
* NAD+ => Nicotinamide D-ribonucleotide. NAD+ + H2O <=> AMP + Nicotinamide D-ribonucleotide (R00103, EC 3.6.1.9). Catalysed by nucleoside triphosphate diphosphatase: mazG.
* Nicotinamide D-ribonucleotide <=> NAD+. ATP + Nicotinamide D-ribonucleotide <=> Diphosphate + NAD+ (R00137, EC 2.7.7.18). Catalysed by nicotinate-nucleotide adenylyltransferase: nadD.
* NAD+ => NADP+. ATP + NAD+ <=> ADP + NADP+ (R00104, EC 2.7.1.23). Catalysed by NAD+ kinase: nadK (HER31_02805).
* NAD+ => Nicotinamide. NAD+ + Histone N6-acetyl-L-lysine + H2O <=> Nicotinamide + Histone-L-lysine + O-Acetyl-ADP-ribose + H+ (R10633, EC 2.3.1.286). Catalysed by NAD-dependent protein deacetylase/lipoamidase: cobB (HER31_03470).
* NAD+ => Nicotinamide. NAD+ + Protein N6-acetyl-L-lysine + H2O <=> Nicotinamide + Protein lysine + O-Acetyl-ADP-ribose + H+ (R10634, EC 2.3.1.286). Catalysed by NAD-dependent protein deacetylase/lipoamidase: cobB.
* NAD+ <=> NADP+. NADPH + NAD+ + H+ <=> NADP+ + NADH + H+ (R13176, EC 7.1.1.1). Catalysed by proton-translocating NAD(P)+ transhydrogenase subunit alpha: HER31_18610, HER31_18615; proton-translocating NAD(P)+ transhydrogenase subunit beta: HER31_18605.
* Nicotinamide D-ribonucleotide => Nicotinamide-beta-riboside. Nicotinamide D-ribonucleotide + H2O <=> Nicotinamide-beta-riboside + Orthophosphate (R02323, EC 3.1.3.5). Catalysed by 5'-nucleotidase: HER31_08645; 5'/3'-nucleotidase: surE; 5'-nucleotidase / UDP-sugar diphosphatase: HER31_04125, HER31_09455.
* Nicotinamide-beta-riboside <=> Nicotinamide. Nicotinamide-beta-riboside + Orthophosphate <=> Nicotinamide + alpha-D-Ribose 1-phosphate (R02294, EC 2.4.2.1). Catalysed by purine-nucleoside phosphorylase: deoD.

The pathway described above: Nicotinate and nicotinamide metabolism - Ferrimonas lipolytica
KEGG pathway fes00760
Class: Metabolism > Metabolism of cofactors and vitamins

## Modules complete in this genome
* NAD biosynthesis, aspartate => quinolinate => NAD (M00115)
